microRNA family: miR-455 (seed CAGUCCA)
Species: Pan troglodytes
Database: TargetScanHuman 8.0
Description: Members: ptr-miR-455 GCAGUCCAUGGGCAUAUACAC
Method: default predictions from seed matches in 3' UTRs; a lower score predicts stronger repression; sites lie in this species' sequence aligned to the human 3' UTR, and genes are matched by the human symbol

Cumulative weighted context++ score -0.4 or lower (31):
TMEFF1, RARB, DYNLL1, AC106873.4, PAX6, JTB, BUD13, PPP1R27, MSANTD3-TMEFF1, ZFP36L1, HOXC4, C3H3orf38, BCL2L12, KCNJ13, GABARAPL2, FABP4, EID1, MUC19, RTN4, TTK, GNPNAT1, CUL3, MEPCE, PRKAB2, CCNH,
TAFAZZIN, TSPAN18, UBE2Q2, STK17B, HM13, SLC25A3

Score from -0.4 to -0.2 (110):
ZBTB18, VSNL1, ARFGAP2, COLEC12, HDAC2, ACAN, ESCO1, NR2F1, KIF5A, H2AZ1, NLN, MIF4GD, AGO4, SLC39A14, PRELID2, MINDY1, PNCK, TFAP2A, GAL3ST4, C16orf87, FAM168B, C11orf30, MOSPD1, ITGB1, PPP2CB,
SPATA2, SGK3, RAB30, HAS2, PGAP3, DNAJB1, TIGIT, KCND1, ZFP69B, LHX8, NFIB, ANGEL2, GNL1, GJD2, STRADB, TPT1, C12orf73, SCN2B, PPP2R2A, CDK19, VEGFC, EI24, TARDBP, DIP2A, ADORA2A,
SSR1, CALR, PPFIA3, SELENOW, FGF7, RTCB, C16orf72, PCBP2, POU3F3, FBXO42, PHF6, ID2, NFKBID, RNF152, SOX12, FMNL2, ANAPC7, CLDN4, PNPLA6, MBOAT1, SCYL1, CD80, TRAPPC8, SALL1, CHEK2,
DCUN1D1, DLD, XPO1, KPNA3, FZD10, DLG4, KLK12, CAMK2N1, ZNF24, INTS13, TMEM156, MFSD2A, PAQR8, CDC42SE1, NR2F2, ANP32B, LHX2, CLTC, OTUD7B, DYNLL2, HAGH, SMAD2, C8orf44-SGK3, LPAR2, ELF3,
ZSWIM6, C1RL, MAF, KRTAP17-1, RP11-122A3.2, SUGP1, GRSF1, TXLNG, HSF1, CNOT6

Score weaker than -0.2, or not scored (261):
GALNT7, CPNE4, TRIM3, TMED7, STK40, RNF185, SLC1A2, EPM2AIP1, RPS6KA4, MTMR6, ATXN7L3, NDC1, ARPC2, LENG8, PLAGL2, SFPQ, CREBZF, ACACB, FNDC5, PAK2, RGP1, PWWP2A, SPRY1, GMEB1, RAB3C,
ZFHX4, GRIK2, MGA, RBPMS2, BTG2, UBE2K, WDR91, PIP4K2C, HIF1AN, ZNF462, CNBP, TP73, ARIH1, TOR1B, HDX, SORBS3, GATAD2A, SPRTN, LRRC75A, TCF7L1, WWC2, VEZT, SLITRK5, MAP3K1, KALRN,
STOX2, SOCS7, PTPRR, PRR19, RICTOR, RERE, BMPR2, RNF121, PHC2, RER1, AGO1, VGLL4, LCOR, NUP50, PDE3B, RCC2, MPP2, CD93, ZNF804B, ABL1, CCDC85C, PLEKHA3, HBEGF, CLVS2, BMPR1A,
WBP2, NIPBL, DLG3, CHRDL1, ACVR2B, GPD2, MYO6, XIAP, TLN2, SPRED3, SPRY3, CBLN2, DRP2, FBXL15, CTDSPL2, SAR1A, YWHAG, TERT, BRPF1, WIPF2, BNC2, SORD, RNF24, LTBP4, VAMP2,
BCL2L2, CSNK1A1, RUSC1, AHSA2P, KCNMB3, FBXL20, EIF4E, SLC25A29, TSR1, RP11-770J1.4, CERS4, COPS7B, OTUD7A, OTUB2, WDR26, CELSR3, SNX2, S100PBP, JOSD1, PPP1R9B, JPT1, UBFD1, ADGRL2, AUTS2, ATP2B1,
TOB1, LYSMD4, TLE4, SMG1, UBD, KLKB1, TCF25, SMTN, DGKH, GABBR2, AZIN1, METTL8, ZC3H10, RSPH3, GRIK3, DNMT3A, AAK1, REST, PTK2B, PPP1R10, NTNG1, SEPTIN6, DMWD, HSPBAP1, FBXL19,
MSH6, OSBPL8, HOXB5, ETV6, MDN1, RIMS3, MYPN, APH1A, KMT2A, CDK17, DENND5A, OTP, TMEM64, ARHGAP19-SLIT1, ZBTB20, RUNX1, ROBO1, KMT2C, TENM4, KPNA1, TRIM46, DPP8, DYRK2, ATP8A2, BRWD1,
TRERF1, C6orf132, CHST11, SNX30, WWTR1, FOXP2, IPMK, METTL15, ABCF3, SLC35F1, NRXN1, RAB35, EARS2, ACTR10, B3GAT1, MTF1, ARMC8, FLNB, HTRA3, CDC37L1, NAA30, RBPJ, HEYL, NECAB3, KLHL24,
CREB3L3, FAM53C, GRB10, CAD, IL7R, SERTAD1, RUNX1T1, UBR1, YPEL3, SLC1A3, PRSS8, PUM2, EEF2K, ARHGAP35, PLEKHG3, SEMA6A, IRS4, ZEB1, SGSM2, NPAS1, MFAP2, SOX6, ARHGAP32, CACUL1, USP47,
ZDHHC18, INTS3, NPEPPS, SFXN5, TYRO3, PPP2R5E, LYPD3, NUP153, CACNA2D2, IQGAP1, TRIM27, CSRNP1, CSDE1, CDON, HERPUD1, KCNJ4, IL1RAPL1, UCKL1, RXRB, PTPN9, ETV1, SYT14, SCRT2, TRAF4, PSME3,
PIK3R1, GTPBP1, BAAT, FRYL, BMP2, SAMD5, SYT13, CYB561D1, SHISA9, RP11-766F14.2, FBXO45
